GDP-alpha-D-mannose biosynthesis in Luteimonas terrae

Class: Nucleotide-sugar biosynthesis. Proteins placed by automatic annotation (unreviewed entries).

Sub-pathway: GDP-alpha-D-mannose from alpha-D-mannose 1-phosphate (GTP route)
Step 1 of 1: mannose-1-phosphate guanylyltransferase (EC 2.7.7.13). Genes: E2F49_12420 (A0A4R5U6X0)
  alpha-D-mannose 1-phosphate + GTP + H(+) = GDP-alpha-D-mannose + diphosphate [RHEA:15229]
